Beta-ketoadipate pathway in Aeromicrobium yanjiei

Class: Aromatic compound metabolism. Proteins placed by automatic annotation (unreviewed entries).

Sub-pathway: 5-oxo-4,5-dihydro-2-furylacetate from catechol
Step 3 of 3: muconolactone Delta-isomerase (EC 5.3.3.4). Genes: GEV26_05895 (A0A5Q2ME84)
  (S)-muconolactone = (4,5-dihydro-5-oxofuran-2-yl)-acetate [RHEA:12348]
